phaeogem Chrysoparadoxa australica: L-asparagine degradation III (mammalian)
Organism: Chrysoparadoxa australica
3 reactions and 20 genes.

1. N4-(beta-N-Acetyl-D-glucosaminyl)-L-asparagine amidohydrolase
   N4-(β-N-acetyl-D-glucosaminyl)-L-asparagine + H2O => H+ + N-acetyl-β-glucosaminylamine + L-aspartate  (cytosol)
   Genes: (C_australica_Contig_890_4_1) or (C_australica_Contig_21452_1_1)

2. L-Aspartate:2-oxoglutarate aminotransferase
   L-aspartate + 2-oxoglutarate <=> oxaloacetate + L-glutamate  (cytosol)
   Genes: (C_australica_Contig_4326_1_1 and C_australica_Contig_12121_1_1) or (C_australica_Contig_51_8_2) or (C_australica_Contig_1168_1_1) or (C_australica_Contig_234_13_4) or (C_australica_Contig_88_22_2) or (C_australica_Contig_10406_1_1 and C_australica_Contig_992_4_1) or (C_australica_Contig_4268_1_1) or (C_australica_Contig_16646_1_1) or (C_australica_Contig_5652_2_1) or (C_australica_Contig_7_51_1 and C_australica_Contig_470_6_1) or (C_australica_Contig_9864_1_1)

3. L-Asparagine amidohydrolase
   L-asparagine + H2O => L-aspartate + ammonium  (cytosol)
   Genes: (C_australica_Contig_17136_1_1 and C_australica_Contig_329_10_4) or (C_australica_Contig_17136_1_1) or (C_australica_Contig_1908_2_8) or (C_australica_Contig_3313_1_1)

Genes: C_australica_Contig_890_4_1, C_australica_Contig_21452_1_1, C_australica_Contig_4326_1_1, C_australica_Contig_12121_1_1, C_australica_Contig_51_8_2, C_australica_Contig_1168_1_1, C_australica_Contig_234_13_4, C_australica_Contig_88_22_2, C_australica_Contig_10406_1_1, C_australica_Contig_992_4_1, C_australica_Contig_4268_1_1, C_australica_Contig_16646_1_1, C_australica_Contig_5652_2_1, C_australica_Contig_7_51_1, C_australica_Contig_470_6_1, C_australica_Contig_9864_1_1, C_australica_Contig_17136_1_1, C_australica_Contig_329_10_4, C_australica_Contig_1908_2_8, C_australica_Contig_3313_1_1